One subsystem of EMBL GEMs Rhodanobacter spathiphylli B39, a genome-scale metabolic model of Rhodanobacter spathiphylli B39: 31 reactions and 24 genes.
The model file names no subsystems; reactions are grouped by the subsystem or pathway that their identifiers have in BiGG, VMH, KEGG or MetaCyc, so a group may be only a fragment of its pathway.

1. Arsenate reductase, EC 1.20.4.1
   Arsenate + 2 Reduced glutathione -> Arsenite + Oxidized glutathione + H2O  (cytosol)
   Genes: WP_007809068.1

2. Chloride transport out via proton antiport (2:1) (periplasm)
   H+ [cytosol] + 2 Chloride [periplasm] -> 2 Chloride [cytosol] + H+ [periplasm]
   Genes: WP_007808023.1

3. Cobalt (Co+2) transport out via proton antiport (periplasm)
   Co2+ [cytosol] + H+ [periplasm] -> H+ [cytosol] + Co2+ [periplasm]
   Genes: WP_007805031.1

4. FMNH2-dependent monooxygenase (butanesulfonate), EC 1.14.14.5
   Butanesulfonate + Reduced FMN + O2 -> Butanal + FMN + H+ + H2O + Sulfite  (cytosol)

5. Iron (II) transport via ABC system (periplasm)
   ATP [cytosol] + H2O [cytosol] + Fe2+ [periplasm] -> ADP [cytosol] + Fe2+ [cytosol] + H+ [cytosol] + Phosphate [cytosol]
   Genes: WP_007806573.1

6. Fe-enterobactin transport via ABC system (periplasm), EC 3.6.3.34
   ATP [cytosol] + H2O [cytosol] + Fe-enterobactin [periplasm] -> ADP [cytosol] + Fe-enterobactin [cytosol] + H+ [cytosol] + Phosphate [cytosol]

7. Fe-enterobactin reduction (Fe(III)-unloading)
   2 Fe-enterobactin + Reduced FMN -> 2 Enterochelin + 2 Fe2+ + FMN + 2 H+  (cytosol)

8. Enterochelin transport (secretion periplasm)
   Enterochelin [periplasm] + H+ [periplasm] -> H+ [cytosol] + Enterochelin [extracellular space]
   Genes: WP_007806576.1 or WP_040673429.1

9. Magnesium (Mg+2) ABC transporter (ubtake, periplasm), EC 3.6.3.2
   ATP [cytosol] + H2O [cytosol] + Magnesium [periplasm] -> ADP [cytosol] + H+ [cytosol] + Magnesium [cytosol] + Phosphate [cytosol]
   Genes: WP_007806719.1 or WP_007807825.1 or WP_007809110.1

10. Manganese (Mn+2) transport out via proton antiport (periplasm)
   Mn2+ [cytosol] + H+ [periplasm] -> H+ [cytosol] + Mn2+ [periplasm]
   Genes: WP_007805031.1

11. Sodium transport out via proton antiport (cytoplasm to periplasm)
   Sodium [cytosol] + H+ [periplasm] -> H+ [cytosol] + Sodium [periplasm]
   Genes: WP_007804237.1 or WP_007808793.1

12. Ammonia reversible transport (periplasm)
   Ammonium [periplasm] <-> Ammonium [cytosol]
   Genes: WP_007809688.1 (can also be spontaneous)

13. Nitrate transport in via nitrite antiport (periplasm)
   Nitrite [cytosol] + Nitrate [periplasm] -> Nitrate [cytosol] + Nitrite [periplasm]

14. NO transport (diffusion)
   Nitric oxide [periplasm] <-> Nitric oxide [cytosol]
   Genes: none (spontaneous)

15. O2 transport via diffusion (periplasm)
   O2 [periplasm] <-> O2 [cytosol]
   Genes: none (spontaneous)

16. Phosphate reversible transport via symport (periplasm)
   H+ [periplasm] + Phosphate [periplasm] <-> H+ [cytosol] + Phosphate [cytosol]
   Genes: WP_007805739.1

17. Phosphate transport via ABC system (uptake, periplasm), EC 3.6.3.27
   ATP [cytosol] + H2O [cytosol] + Phosphate [periplasm] -> ADP [cytosol] + H+ [cytosol] + 2 Phosphate [cytosol]
   Genes: WP_007808972.1 and WP_007808974.1 and WP_007808976.1 and WP_040673429.1

18. Salmochelin S4 Fe III transport via ABC system periplasm
   ATP [cytosol] + H2O [cytosol] + Salmochelin-S4-Fe-III [periplasm] -> ADP [cytosol] + H+ [cytosol] + Phosphate [cytosol] + Salmochelin-S4-Fe-III [cytosol]

19. Salmochelin S4 Fe III reduction Fe III unloading
   Reduced FMN + 2 Salmochelin-S4-Fe-III -> 2 Fe2+ + FMN + 2 H+ + 2 Salmochelin-S4  (cytosol)

20. Salmochelin S4 transport secretion periplasm
   H+ [periplasm] + Salmochelin-S4 [periplasm] -> H+ [cytosol] + Salmochelin-S4 [extracellular space]

21. Sulfate transport via ABC system (periplasm), EC 3.6.3.25
   ATP [cytosol] + H2O [cytosol] + Sulfate [periplasm] -> ADP [cytosol] + H+ [cytosol] + Phosphate [cytosol] + Sulfate [cytosol]

22. Zinc (Zn+2) transport out via proton antiport (periplasm)
   Zinc [cytosol] + H+ [periplasm] -> H+ [cytosol] + Zinc [periplasm]
   Genes: WP_007805031.1

23. Cadmium (Cd+2) transport out via proton antiport (periplasm)
   Cadmium [cytosol] + H+ [periplasm] -> H+ [cytosol] + Cadmium [periplasm]
   Genes: WP_007805031.1

24. Cadmium (+2) transport in via permease (no H+)
   Cadmium [periplasm] -> Cadmium [cytosol]

25. Copper (Cu+2) ABC transporter (periplasm), EC 3.6.3.4
   ATP [cytosol] + Cu2+ [cytosol] + H2O [cytosol] -> ADP [cytosol] + H+ [cytosol] + Phosphate [cytosol] + Cu2+ [periplasm]
   Genes: WP_007805137.1

26. Copper transport in via permease (no H+)
   Cu2+ [periplasm] -> Cu2+ [cytosol]

27. Potassium ABC transporter (periplasm), EC 3.6.3.12
   ATP [cytosol] + H2O [cytosol] + Potassium [periplasm] -> ADP [cytosol] + H+ [cytosol] + Potassium [cytosol] + Phosphate [cytosol]
   Genes: WP_007807703.1 and WP_007807704.1 and WP_007807711.1

28. Potassium transport out via proton antiport (periplasm)
   Potassium [cytosol] + H+ [periplasm] -> H+ [cytosol] + Potassium [periplasm]
   Genes: WP_007805305.1 or WP_007806761.1

29. Potassium transport in via proton symport (periplasm)
   H+ [periplasm] + Potassium [periplasm] -> H+ [cytosol] + Potassium [cytosol]
   Genes: WP_007807657.1 or WP_007808404.1

30. Nickle (Ni+2) transport out via proton antiport (periplasm)
   Nickel [cytosol] + H+ [periplasm] -> H+ [cytosol] + Nickel [periplasm]
   Genes: WP_007805031.1

31. Nickel transport via ABC system (uptake, periplasm), EC 3.6.3.24
   ATP [cytosol] + H2O [cytosol] + Nickel [periplasm] -> ADP [cytosol] + H+ [cytosol] + Nickel [cytosol] + Phosphate [cytosol]
   Genes: WP_007806719.1

Subsystem: Inorganic Ion Transport and Metabolism